A KEGG organism pathway
Organism: Hyphomicrobium denitrificans ATCC 51888 (Prokaryotes > Bacteria > Alphaproteobacteria > Hyphomicrobium)
The steps and any description are KEGG's general ones. This genome's genes are matched to them by orthology.

Reaction sequence 1 (genes listed for only part of it):
(1) L-Glutamate => 4-Aminobutanoate. Reaction R00261. No gene is listed for this step.
(2) 4-Aminobutanoate <=> Succinate semialdehyde. 4-Aminobutanoate + 2-Oxoglutarate <=> Succinate semialdehyde + L-Glutamate (R01648, EC 2.6.1.19). Catalysed by 4-aminobutyrate aminotransferase: Hden_0972.
(3) Succinate semialdehyde => Succinate. Succinate semialdehyde + NAD+ + H2O <=> Succinate + NADH + H+ (R00713, EC 1.2.1.16). Catalysed by succinate-semialdehyde dehydrogenase / glutarate-semialdehyde dehydrogenase: Hden_0973. Alternatively: Succinate semialdehyde + NADP+ + H2O <=> Succinate + NADPH + H+ (R00714, EC 1.2.1.16, 1.2.1.79). Catalysed by succinate-semialdehyde dehydrogenase / glutarate-semialdehyde dehydrogenase: Hden_0973.

Reaction sequence 2 (genes listed for only part of it):
(1) Acetyl-CoA <=> Acetoacetyl-CoA. 2 Acetyl-CoA <=> CoA + Acetoacetyl-CoA (R00238, EC 2.3.1.9). Catalysed by acetyl-CoA C-acetyltransferase: Hden_1404, Hden_2771.
(2) Acetoacetyl-CoA + Acetyl-CoA => (S)-3-Hydroxy-3-methylglutaryl-CoA. Reaction R01978. No gene is listed for this step.
(3) (S)-3-Hydroxy-3-methylglutaryl-CoA => Acetoacetate + Acetyl-CoA. Reaction R01360. No gene is listed for this step.
(4) Acetoacetate <=> (R)-3-Hydroxybutanoate. (R)-3-Hydroxybutanoate + NAD+ <=> Acetoacetate + NADH + H+ (R01361, EC 1.1.1.30). Catalysed by 3-hydroxybutyrate dehydrogenase: Hden_0803.
(5) From the product of step 3: Acetoacetate => Acetone. Acetoacetate <=> Acetone + CO2 (R01366, EC 4.1.1.4). Catalysed by acetoacetate decarboxylase: Hden_0804.

Further reactions:
- Propan-2-ol <=> Acetone. Propan-2-ol + NAD+ <=> Acetone + NADH + H+ (R10703, EC 1.1.1.-). Catalysed by alcohol dehydrogenase: Hden_0096.
- Succinate <=> Fumarate. Quinone + Succinate <=> Hydroquinone + Fumarate (R02164, EC 1.3.5.1). Catalysed by succinate dehydrogenase flavoprotein subunit: Hden_3238; succinate dehydrogenase iron-sulfur subunit: Hden_3236; succinate dehydrogenase cytochrome b subunit: Hden_3240; succinate dehydrogenase membrane anchor subunit: Hden_3239.
- Pyruvate => (S)-2-Acetolactate. (S)-2-Acetolactate + CO2 <=> 2 Pyruvate (R00226, EC 2.2.1.6). Catalysed by acetolactate synthase I/II/III large subunit: Hden_2080; acetolactate synthase I/III small subunit: Hden_2077.
- Crotonoyl-CoA <=> (S)-3-Hydroxybutanoyl-CoA. (S)-3-Hydroxybutanoyl-CoA <=> Crotonoyl-CoA + H2O (R03026, EC 4.2.1.17). Catalysed by 3-hydroxyacyl-CoA dehydrogenase / enoyl-CoA hydratase / 3-hydroxybutyryl-CoA epimerase: Hden_1403.
- (S)-3-Hydroxybutanoyl-CoA <=> Acetoacetyl-CoA. (S)-3-Hydroxybutanoyl-CoA + NAD+ <=> Acetoacetyl-CoA + NADH + H+ (R01975, EC 1.1.1.35). Catalysed by 3-hydroxyacyl-CoA dehydrogenase / enoyl-CoA hydratase / 3-hydroxybutyryl-CoA epimerase: Hden_1403.
- (S)-3-Hydroxybutanoyl-CoA <=> Acetoacetyl-CoA. (S)-3-Hydroxybutanoyl-CoA + NADP+ <=> Acetoacetyl-CoA + NADPH + H+ (R01976, EC 1.1.1.157). Catalysed by 3-hydroxybutyryl-CoA dehydrogenase: Hden_3415.
- (S)-3-Hydroxybutanoyl-CoA <=> (R)-3-Hydroxybutanoyl-CoA (R03276, EC 5.1.2.3). Catalysed by 3-hydroxyacyl-CoA dehydrogenase / enoyl-CoA hydratase / 3-hydroxybutyryl-CoA epimerase: Hden_1403.
- (R)-3-Hydroxybutanoyl-CoA <=> Acetoacetyl-CoA. (R)-3-Hydroxybutanoyl-CoA + NADP+ <=> Acetoacetyl-CoA + NADPH + H+ (R01977, EC 1.1.1.36). Catalysed by acetoacetyl-CoA reductase: Hden_2770.
- (R)-3-Hydroxybutanoyl-CoA <=> Crotonoyl-CoA. (R)-3-Hydroxybutanoyl-CoA <=> Crotonoyl-CoA + H2O (R03027, EC 4.2.1.55). Catalysed by 3-hydroxybutyryl-CoA dehydratase: Hden_2610.
- (R)-3-Hydroxybutanoyl-CoA <=> Poly-beta-hydroxybutyrate. n (R)-3-Hydroxybutanoyl-CoA <=> Poly-beta-hydroxybutyrate + n CoA (R04254, EC 2.3.1.304). Catalysed by poly[(R)-3-hydroxyalkanoate] polymerase subunit PhaC: Hden_1521, Hden_2054.
- Poly-beta-hydroxybutyrate <=> (R)-3-((R)-3-Hydroxybutanoyloxy)butanoate. Poly-beta-hydroxybutyrate + H2O <=> Poly[(R)-3-hydroxybutanoate]x + (R)-3-((R)-3-Hydroxybutanoyloxy)butanoate (R05118, EC 3.1.1.75). Catalysed by poly(3-hydroxybutyrate) depolymerase: Hden_0361.

The pathway described above: Butanoate metabolism - Hyphomicrobium denitrificans ATCC 51888
KEGG pathway hdn00650
Class: Metabolism > Carbohydrate metabolism
